A KEGG organism pathway
Organism: Leptospira milleri (Prokaryotes > Bacteria > Spirochaetota > Leptospira)
Genes are placed on KEGG's reference pathway by orthology. The organism may not use every step.
Only part of this genome's gene assignments is listed here.

Genes:
  metH (AB3N58_17000): 5-methyltetrahydrofolate--homocysteine methyltransferase [K00548; EC 2.1.1.13]
  glyA (AB3N58_04545): glycine hydroxymethyltransferase [K00600; EC 2.1.2.1]

This pathway is Folate transport and metabolism - Leptospira milleri.
KEGG pathway lmil04981
Class: Organismal Systems > Digestive system
